Organism: Raphanus sativus
Source: PlantRegMap
Method: promoter motif matches that lie in conserved elements or pass the FunTFBS conservation filter

Targets with a functional binding site (FunTFBS) (21):
Rsa1.0_00023.1_g00005.1, Rsa1.0_00044.1_g00012.1, Rsa1.0_00070.1_g00016.1, Rsa1.0_00126.1_g00003.1, Rsa1.0_00146.1_g00014.1, Rsa1.0_00179.1_g00028.1, Rsa1.0_00198.1_g00031.1, Rsa1.0_00218.1_g00037.1, Rsa1.0_00348.1_g00003.1, Rsa1.0_00627.1_g00015.1, Rsa1.0_00671.1_g00014.1, Rsa1.0_00972.1_g00001.1, Rsa1.0_01052.1_g00005.1, Rsa1.0_01637.1_g00001.1, Rsa1.0_01803.1_g00017.1, Rsa1.0_02039.1_g00007.1, Rsa1.0_02185.1_g00009.1, Rsa1.0_02749.1_g00003.1, Rsa1.0_04808.1_g00003.1, Rsa1.0_05337.1_g00001.1, Rsa1.0_05570.1_g00001.1

Targets with a motif in a conserved element (166):
Rsa1.0_00005.1_g00007.1, Rsa1.0_00006.1_g00055.1, Rsa1.0_00015.1_g00059.1, Rsa1.0_00016.1_g00057.1, Rsa1.0_00018.1_g00030.1, Rsa1.0_00025.1_g00042.1, Rsa1.0_00026.1_g00032.1, Rsa1.0_00036.1_g00031.1, Rsa1.0_00062.1_g00021.1, Rsa1.0_00064.1_g00003.1, Rsa1.0_00065.1_g00071.1, Rsa1.0_00067.1_g00014.1, Rsa1.0_00067.1_g00046.1, Rsa1.0_00078.1_g00022.1, Rsa1.0_00087.1_g00111.1, Rsa1.0_00090.1_g00021.1, Rsa1.0_00092.1_g00084.1, Rsa1.0_00107.1_g00011.1, Rsa1.0_00118.1_g00006.1, Rsa1.0_00120.1_g00003.1, Rsa1.0_00121.1_g00005.1, Rsa1.0_00126.1_g00006.1, Rsa1.0_00131.1_g00044.1, Rsa1.0_00131.1_g00045.1, Rsa1.0_00137.1_g00011.1,
Rsa1.0_00143.1_g00011.1, Rsa1.0_00151.1_g00008.1, Rsa1.0_00152.1_g00021.1, Rsa1.0_00178.1_g00026.1, Rsa1.0_00178.1_g00027.1, Rsa1.0_00192.1_g00009.1, Rsa1.0_00197.1_g00002.1, Rsa1.0_00198.1_g00005.1, Rsa1.0_00200.1_g00006.1, Rsa1.0_00201.1_g00045.1, Rsa1.0_00211.1_g00010.1, Rsa1.0_00212.1_g00006.1, Rsa1.0_00226.1_g00015.1, Rsa1.0_00228.1_g00024.1, Rsa1.0_00228.1_g00025.1, Rsa1.0_00284.1_g00012.1, Rsa1.0_00286.1_g00014.1, Rsa1.0_00286.1_g00015.1, Rsa1.0_00303.1_g00013.1, Rsa1.0_00303.1_g00014.1, Rsa1.0_00306.1_g00024.1, Rsa1.0_00321.1_g00018.1, Rsa1.0_00321.1_g00019.1, Rsa1.0_00325.1_g00006.1, Rsa1.0_00329.1_g00041.1,
Rsa1.0_00330.1_g00006.1, Rsa1.0_00332.1_g00014.1, Rsa1.0_00347.1_g00015.1, Rsa1.0_00363.1_g00019.1, Rsa1.0_00373.1_g00005.1, Rsa1.0_00403.1_g00008.1, Rsa1.0_00414.1_g00007.1, Rsa1.0_00433.1_g00014.1, Rsa1.0_00439.1_g00016.1, Rsa1.0_00477.1_g00004.1, Rsa1.0_00493.1_g00009.1, Rsa1.0_00500.1_g00016.1, Rsa1.0_00509.1_g00013.1, Rsa1.0_00549.1_g00006.1, Rsa1.0_00558.1_g00003.1, Rsa1.0_00585.1_g00009.1, Rsa1.0_00585.1_g00012.1, Rsa1.0_00616.1_g00010.1, Rsa1.0_00616.1_g00011.1, Rsa1.0_00631.1_g00001.1, Rsa1.0_00651.1_g00008.1, Rsa1.0_00651.1_g00014.1, Rsa1.0_00655.1_g00019.1, Rsa1.0_00703.1_g00005.1, Rsa1.0_00703.1_g00008.1,
Rsa1.0_00703.1_g00009.1, Rsa1.0_00712.1_g00005.1, Rsa1.0_00712.1_g00007.1, Rsa1.0_00718.1_g00013.1, Rsa1.0_00743.1_g00003.1, Rsa1.0_00787.1_g00010.1, Rsa1.0_00800.1_g00003.1, Rsa1.0_00804.1_g00011.1, Rsa1.0_00807.1_g00012.1, Rsa1.0_00838.1_g00018.1, Rsa1.0_00844.1_g00001.1, Rsa1.0_00871.1_g00003.1, Rsa1.0_00884.1_g00004.1, Rsa1.0_00898.1_g00016.1, Rsa1.0_00904.1_g00013.1, Rsa1.0_00913.1_g00006.1, Rsa1.0_00920.1_g00032.1, Rsa1.0_00933.1_g00011.1, Rsa1.0_00977.1_g00014.1, Rsa1.0_00997.1_g00011.1, Rsa1.0_01046.1_g00004.1, Rsa1.0_01046.1_g00005.1, Rsa1.0_01089.1_g00006.1, Rsa1.0_01118.1_g00001.1, Rsa1.0_01134.1_g00002.1,
Rsa1.0_01156.1_g00001.1, Rsa1.0_01156.1_g00002.1, Rsa1.0_01172.1_g00009.1, Rsa1.0_01180.1_g00003.1, Rsa1.0_01182.1_g00025.1, Rsa1.0_01215.1_g00006.1, Rsa1.0_01247.1_g00011.1, Rsa1.0_01273.1_g00009.1, Rsa1.0_01359.1_g00002.1, Rsa1.0_01387.1_g00009.1, Rsa1.0_01387.1_g00010.1, Rsa1.0_01474.1_g00008.1, Rsa1.0_01504.1_g00012.1, Rsa1.0_01512.1_g00004.1, Rsa1.0_01526.1_g00006.1, Rsa1.0_01561.1_g00004.1, Rsa1.0_01566.1_g00001.1, Rsa1.0_01588.1_g00009.1, Rsa1.0_01600.1_g00011.1, Rsa1.0_01616.1_g00005.1, Rsa1.0_01629.1_g00001.1, Rsa1.0_01641.1_g00004.1, Rsa1.0_01662.1_g00008.1, Rsa1.0_01701.1_g00006.1, Rsa1.0_01703.1_g00002.1,
Rsa1.0_01721.1_g00001.1, Rsa1.0_01769.1_g00008.1, Rsa1.0_01809.1_g00005.1, Rsa1.0_01903.1_g00004.1, Rsa1.0_02050.1_g00001.1, Rsa1.0_02050.1_g00002.1, Rsa1.0_02128.1_g00004.1, Rsa1.0_02345.1_g00006.1, Rsa1.0_02422.1_g00001.1, Rsa1.0_02663.1_g00014.1, Rsa1.0_02672.1_g00004.1, Rsa1.0_02909.1_g00004.1, Rsa1.0_02962.1_g00002.1, Rsa1.0_02975.1_g00005.1, Rsa1.0_03136.1_g00003.1, Rsa1.0_03166.1_g00005.1, Rsa1.0_03287.1_g00002.1, Rsa1.0_03474.1_g00005.1, Rsa1.0_03525.1_g00002.1, Rsa1.0_03552.1_g00001.1, Rsa1.0_03581.1_g00004.1, Rsa1.0_03648.1_g00002.1, Rsa1.0_03790.1_g00002.1, Rsa1.0_03828.1_g00001.1, Rsa1.0_03839.1_g00003.1,
Rsa1.0_03847.1_g00001.1, Rsa1.0_04142.1_g00005.1, Rsa1.0_04142.1_g00006.1, Rsa1.0_04177.1_g00002.1, Rsa1.0_04177.1_g00003.1, Rsa1.0_04237.1_g00002.1, Rsa1.0_04266.1_g00002.1, Rsa1.0_04618.1_g00001.1, Rsa1.0_04740.1_g00001.1, Rsa1.0_05123.1_g00002.1, Rsa1.0_05336.1_g00004.1, Rsa1.0_05352.1_g00001.1, Rsa1.0_06485.1_g00002.1, Rsa1.0_06784.1_g00002.1, Rsa1.0_06784.1_g00003.1, Rsa1.0_06993.1_g00001.1

Regulon: Rsa1.0_00493.1_g00007.1 targets
